DTDP-L-rhamnose biosynthesis in Acidiphilium rubrum

Class: Carbohydrate biosynthesis. Proteins placed by automatic annotation (unreviewed entries).

Member: dTDP-4-dehydrorhamnose 3,5-epimerase (EC 5.1.3.13). Genes: SAMN05421828_101250 (A0A8G2CHQ6)
  dTDP-4-dehydro-6-deoxy-alpha-D-glucose = dTDP-4-dehydro-beta-L-rhamnose [RHEA:16969]
Member: dTDP-4-dehydrorhamnose reductase (EC 1.1.1.133). Genes: SAMN05421828_101249 (A0A8G2CHQ5)
  dTDP-beta-L-rhamnose + NADP(+) = dTDP-4-dehydro-beta-L-rhamnose + NADPH + H(+) [RHEA:21796]
